# Nutrient uptake > metal homeostasis > iron > long-distance iron transport > ferric-citrate complex transporter (FRD)

Organism: Eragrostis curvula
Source: MapMan bin assignment (PLAZA 5.0)

Genes assigned to this bin (5):
EJB05_17947, EJB05_07526, EJB05_22387, EJB05_30126, EJB05_17946

Identifier: 25.4.2.5.1
Parent bin: Nutrient uptake > metal homeostasis > iron > long-distance iron transport
